A KEGG organism pathway
Organism: Desulfobacula toluolica (Prokaryotes > Bacteria > Thermodesulfobacteriota > Desulfobacula)
Genes are placed on KEGG's reference pathway by orthology. The organism may not use every step.

[Reaction sequence 1]
(1) IMP => Xanthosine 5'-phosphate. IMP + NAD+ + H2O <=> Xanthosine 5'-phosphate + NADH + H+ (R01130, EC 1.1.1.205). Catalysed by IMP dehydrogenase: guaB (TOL2_C21180).
(2) Xanthosine 5'-phosphate => GMP. ATP + Xanthosine 5'-phosphate + Ammonia <=> AMP + Diphosphate + GMP (R01230, EC 6.3.5.2). Catalysed by GMP synthase (glutamine-hydrolysing): guaA (TOL2_C14360). Alternatively: ATP + Xanthosine 5'-phosphate + L-Glutamine + H2O <=> AMP + Diphosphate + GMP + L-Glutamate (R01231, EC 6.3.5.2). Catalysed by GMP synthase (glutamine-hydrolysing): guaA.
(3) GMP <=> GDP. ATP + GMP <=> ADP + GDP (R00332, EC 2.7.4.8). Catalysed by guanylate kinase: gmk (TOL2_C16200).
(4) GDP <=> GTP. ATP + GDP <=> ADP + GTP (R00330, EC 2.7.4.6). Catalysed by nucleoside-diphosphate kinase: ndk (TOL2_C16290).

[Reaction sequence 2]
(1) IMP => N6-(1,2-Dicarboxyethyl)-AMP. GTP + IMP + L-Aspartate <=> GDP + Orthophosphate + N6-(1,2-Dicarboxyethyl)-AMP (R01135, EC 6.3.4.4). Catalysed by adenylosuccinate synthase: purA (TOL2_C30230).
(2) N6-(1,2-Dicarboxyethyl)-AMP => AMP. N6-(1,2-Dicarboxyethyl)-AMP <=> Fumarate + AMP (R01083, EC 4.3.2.2). Catalysed by adenylosuccinate lyase: purB (TOL2_C30140).
(3) AMP <=> ADP. ATP + AMP <=> 2 ADP (R00127, EC 2.7.4.3). Catalysed by adenylate kinase: adk (TOL2_C18100).
(4) ADP <=> ATP. ATP + NDP <=> ADP + Nucleoside triphosphate (R00331, EC 2.7.4.6). Catalysed by nucleoside-diphosphate kinase: ndk.

[Reaction sequence 3 (genes listed for only part of it)]
(1) 5-Phospho-alpha-D-ribose 1-diphosphate + L-Glutamine => 5-Phosphoribosylamine. 5-Phosphoribosylamine + Diphosphate + L-Glutamate <=> L-Glutamine + 5-Phospho-alpha-D-ribose 1-diphosphate + H2O (R01072, EC 2.4.2.14). Catalysed by amidophosphoribosyltransferase: purF (TOL2_C10040), purF2 (TOL2_C42990).
(2) 5-Phosphoribosylamine => 5'-Phosphoribosylglycinamide. ATP + 5-Phosphoribosylamine + Glycine <=> ADP + Orthophosphate + 5'-Phosphoribosylglycinamide (R04144, EC 6.3.4.13). Catalysed by phosphoribosylamine---glycine ligase: purD (TOL2_C09900).
(3) 5'-Phosphoribosylglycinamide => 5'-Phosphoribosyl-N-formylglycinamide. 10-Formyltetrahydrofolate + 5'-Phosphoribosylglycinamide <=> Tetrahydrofolate + 5'-Phosphoribosyl-N-formylglycinamide (R04325, EC 2.1.2.2). Catalysed by phosphoribosylglycinamide formyltransferase 1: purN (TOL2_C38900).
(4) 5'-Phosphoribosyl-N-formylglycinamide => 2-(Formamido)-N1-(5'-phosphoribosyl)acetamidine. ATP + 5'-Phosphoribosyl-N-formylglycinamide + L-Glutamine + H2O <=> ADP + Orthophosphate + 2-(Formamido)-N1-(5'-phosphoribosyl)acetamidine + L-Glutamate (R04463, EC 6.3.5.3). Catalysed by phosphoribosylformylglycinamidine synthase subunit PurQ / glutaminase: purQ (TOL2_C16440); phosphoribosylformylglycinamidine synthase subunit PurSL: purL (TOL2_C16430).
(5) 2-(Formamido)-N1-(5'-phosphoribosyl)acetamidine => Aminoimidazole ribotide. ATP + 2-(Formamido)-N1-(5'-phosphoribosyl)acetamidine <=> ADP + Orthophosphate + Aminoimidazole ribotide (R04208, EC 6.3.3.1). Catalysed by phosphoribosylformylglycinamidine cyclo-ligase: purM (TOL2_C25030).
(6) Aminoimidazole ribotide => 5-Carboxyamino-1-(5-phospho-D-ribosyl)imidazole. Reaction R07404. No gene is listed for this step.
(7) 5-Carboxyamino-1-(5-phospho-D-ribosyl)imidazole <=> 1-(5-Phospho-D-ribosyl)-5-amino-4-imidazolecarboxylate. Reaction R07405. No gene is listed for this step.
(8) 1-(5-Phospho-D-ribosyl)-5-amino-4-imidazolecarboxylate <=> 1-(5'-Phosphoribosyl)-5-amino-4-(N-succinocarboxamide)-imidazole. ATP + 1-(5-Phospho-D-ribosyl)-5-amino-4-imidazolecarboxylate + L-Aspartate <=> ADP + Orthophosphate + 1-(5'-Phosphoribosyl)-5-amino-4-(N-succinocarboxamide)-imidazole (R04591, EC 6.3.2.6). Catalysed by phosphoribosylaminoimidazole-succinocarboxamide synthase: purC (TOL2_C19880).
(9) 1-(5'-Phosphoribosyl)-5-amino-4-(N-succinocarboxamide)-imidazole <=> 1-(5'-Phosphoribosyl)-5-amino-4-imidazolecarboxamide. 1-(5'-Phosphoribosyl)-5-amino-4-(N-succinocarboxamide)-imidazole <=> Fumarate + 1-(5'-Phosphoribosyl)-5-amino-4-imidazolecarboxamide (R04559, EC 4.3.2.2). Catalysed by adenylosuccinate lyase: purB.
(10) 1-(5'-Phosphoribosyl)-5-amino-4-imidazolecarboxamide => 1-(5'-Phosphoribosyl)-5-formamido-4-imidazolecarboxamide. 10-Formyltetrahydrofolate + 1-(5'-Phosphoribosyl)-5-amino-4-imidazolecarboxamide <=> Tetrahydrofolate + 1-(5'-Phosphoribosyl)-5-formamido-4-imidazolecarboxamide (R04560, EC 2.1.2.3). Catalysed by phosphoribosylaminoimidazolecarboxamide formyltransferase / IMP cyclohydrolase: purH1 (TOL2_C10120), purH2 (TOL2_C10130).
(11) 1-(5'-Phosphoribosyl)-5-formamido-4-imidazolecarboxamide <=> IMP. IMP + H2O <=> 1-(5'-Phosphoribosyl)-5-formamido-4-imidazolecarboxamide (R01127, EC 3.5.4.10). Catalysed by phosphoribosylaminoimidazolecarboxamide formyltransferase / IMP cyclohydrolase: purH1, purH2.

[Reaction sequence 4 (genes listed for only part of it)]
(1) AMP => IMP. Reaction R00181. No gene is listed for this step.
(2) IMP => Inosine. IMP + H2O <=> Inosine + Orthophosphate (R01126, EC 3.1.3.5). Catalysed by 5'/3'-nucleotidase: surE (TOL2_C13060).
(3) From the substrate of step 1: AMP => Adenosine. AMP + H2O <=> Adenosine + Orthophosphate (R00183, EC 3.1.3.5). Catalysed by 5'/3'-nucleotidase: surE.
(4) Adenosine => Inosine. Adenosine + H2O <=> Inosine + Ammonia (R01560, EC 3.5.4.4). Catalysed by adenosine deaminase: TOL2_C39810; purine-nucleoside/S-methyl-5'-thioadenosine phosphorylase / adenosine deaminase: TOL2_C18310.
(5) Inosine <=> Hypoxanthine. Inosine + Orthophosphate <=> Hypoxanthine + alpha-D-Ribose 1-phosphate (R01863, EC 2.4.2.1). Catalysed by purine-nucleoside phosphorylase: punA (TOL2_C38820); purine-nucleoside/S-methyl-5'-thioadenosine phosphorylase / adenosine deaminase: TOL2_C18310.
(6) Hypoxanthine => Xanthine. Reaction R01768 or R01769. No gene is listed for this step.
(7) Xanthine => Urate. Reaction R02103 or R02107. No gene is listed for this step.

[Reaction sequence 5 (genes listed for only part of it)]
(1) GMP => Guanosine. GMP + H2O <=> Guanosine + Orthophosphate (R01227, EC 3.1.3.5). Catalysed by 5'/3'-nucleotidase: surE.
(2) Guanosine <=> Guanine. Guanosine + Orthophosphate <=> Guanine + alpha-D-Ribose 1-phosphate (R02147, EC 2.4.2.1). Catalysed by purine-nucleoside phosphorylase: punA; purine-nucleoside/S-methyl-5'-thioadenosine phosphorylase / adenosine deaminase: TOL2_C18310.
(3) Guanine => Xanthine. Reaction R01676. No gene is listed for this step.
(4) Xanthine => Urate. Reaction R02103 or R02107. No gene is listed for this step.

[Further reactions]
- D-Ribose 5-phosphate => 5-Phospho-alpha-D-ribose 1-diphosphate. ATP + D-Ribose 5-phosphate <=> AMP + 5-Phospho-alpha-D-ribose 1-diphosphate (R01049, EC 2.7.6.1). Catalysed by ribose-phosphate pyrophosphokinase: prs (TOL2_C11940).
- 1-(5'-Phosphoribosyl)-5-amino-4-imidazolecarboxamide <=> 5-Amino-4-imidazolecarboxyamide. 1-(5'-Phosphoribosyl)-5-amino-4-imidazolecarboxamide + Diphosphate <=> 5-Amino-4-imidazolecarboxyamide + 5-Phospho-alpha-D-ribose 1-diphosphate (R04378, EC 2.4.2.7). Catalysed by adenine phosphoribosyltransferase: apt (TOL2_C17740).
- Adenine => Hypoxanthine. Adenine + H2O <=> Hypoxanthine + Ammonia (R01244, EC 3.5.4.2). Catalysed by adenine deaminase: ade (TOL2_C11020), ade2 (TOL2_C43320).
- Hypoxanthine => IMP. IMP + Diphosphate <=> Hypoxanthine + 5-Phospho-alpha-D-ribose 1-diphosphate (R01132, EC 2.4.2.8). Catalysed by hypoxanthine phosphoribosyltransferase: hpt (TOL2_C37500).
- Adenine <=> Deoxyadenosine. Deoxyadenosine + Orthophosphate <=> Adenine + 2-Deoxy-D-ribose 1-phosphate (R02557, EC 2.4.2.1). Catalysed by purine-nucleoside phosphorylase: punA.
- dAMP <=> dADP. ATP + dAMP <=> ADP + dADP (R01547, EC 2.7.4.3). Catalysed by adenylate kinase: adk.
- dADP <=> dATP. ATP + dADP <=> ADP + dATP (R01137, EC 2.7.4.6). Catalysed by nucleoside-diphosphate kinase: ndk.
- dAMP <=> Deoxyadenosine. dAMP + H2O <=> Deoxyadenosine + Orthophosphate (R02088, EC 3.1.3.5). Catalysed by 5'/3'-nucleotidase: surE.
- Deoxyadenosine => Deoxyinosine. Deoxyadenosine + H2O <=> Deoxyinosine + Ammonia (R02556, EC 3.5.4.4). Catalysed by adenosine deaminase: TOL2_C39810.
- Deoxyinosine <=> Hypoxanthine. Deoxyinosine + Orthophosphate <=> Hypoxanthine + 2-Deoxy-D-ribose 1-phosphate (R02748, EC 2.4.2.1). Catalysed by purine-nucleoside phosphorylase: punA.
- AMP <=> Adenine. AMP + Diphosphate <=> Adenine + 5-Phospho-alpha-D-ribose 1-diphosphate (R00190, EC 2.4.2.7). Catalysed by adenine phosphoribosyltransferase: apt.
- Adenosine <=> Adenine. Adenosine + Orthophosphate <=> Adenine + alpha-D-Ribose 1-phosphate (R01561, EC 2.4.2.1). Catalysed by purine-nucleoside phosphorylase: punA; purine-nucleoside/S-methyl-5'-thioadenosine phosphorylase / adenosine deaminase: TOL2_C18310.
- Xanthine => Xanthosine 5'-phosphate. Xanthosine 5'-phosphate + Diphosphate <=> Xanthine + 5-Phospho-alpha-D-ribose 1-diphosphate (R02142, EC 2.4.2.8). Catalysed by hypoxanthine phosphoribosyltransferase: hpt.
- Xanthosine 5'-phosphate => Xanthosine. Xanthosine 5'-phosphate + H2O <=> Xanthosine + Orthophosphate (R02719, EC 3.1.3.5). Catalysed by 5'/3'-nucleotidase: surE.
- Xanthosine <=> Xanthine. Xanthosine + Orthophosphate <=> Xanthine + alpha-D-Ribose 1-phosphate (R02297, EC 2.4.2.1). Catalysed by purine-nucleoside phosphorylase: punA.
- Carbamoyl phosphate => HCO3- + Ammonia. ATP + Ammonia + HCO3- <=> ADP + Carbamoyl phosphate + H2O (R00150, EC 2.7.2.2). Catalysed by carbamate kinase: cpkA (TOL2_C27910).
- ATP => 3',5'-Cyclic AMP. ATP <=> 3',5'-Cyclic AMP + Diphosphate (R00089, EC 4.6.1.1). Catalysed by adenylate cyclase: TOL2_C07700, TOL2_C17710, TOL2_C23430, TOL2_C29470, TOL2_C40630; adenylate cyclase, class 1: cyaA2 (TOL2_C14490).
- ATP => dATP. ATP + Formate <=> dATP + CO2 + H2O (R11634, EC 1.1.98.6). Catalysed by ribonucleoside-triphosphate reductase (formate): nrdD (TOL2_C43760).
- Guanine => GMP. GMP + Diphosphate <=> Guanine + 5-Phospho-alpha-D-ribose 1-diphosphate (R01229, EC 2.4.2.8). Catalysed by hypoxanthine phosphoribosyltransferase: hpt.
- dGDP <=> dGTP. ATP + dGDP <=> ADP + dGTP (R01857, EC 2.7.4.6). Catalysed by nucleoside-diphosphate kinase: ndk.
- dGTP => dGMP. dGTP + H2O <=> dGMP + Diphosphate (R01855, EC 3.6.1.-). Catalysed by XTP/dITP diphosphohydrolase: ham (TOL2_C10540).
- dGMP <=> Deoxyguanosine. dGMP + H2O <=> Deoxyguanosine + Orthophosphate (R01968, EC 3.1.3.5). Catalysed by 5'/3'-nucleotidase: surE.
- dGMP <=> dGDP. ATP + dGMP <=> ADP + dGDP (R02090, EC 2.7.4.8). Catalysed by guanylate kinase: gmk.
- N6-Succino-2-amino-2'-deoxyadenylate => dZMP. N6-Succino-2-amino-2'-deoxyadenylate <=> dZMP + Fumarate (R12851, EC 4.3.2.2). Catalysed by adenylosuccinate lyase: purB.
- dZMP => dZDP. dZMP + ATP <=> dZDP + ADP (R12852, EC 2.7.4.8). Catalysed by guanylate kinase: gmk.
- dZDP => dZTP. dZDP + ATP <=> dZTP + ADP (R12853, EC 2.7.4.6). Catalysed by nucleoside-diphosphate kinase: ndk.
- Deoxyguanosine <=> Guanine. Deoxyguanosine + Orthophosphate <=> Guanine + 2-Deoxy-D-ribose 1-phosphate (R01969, EC 2.4.2.1). Catalysed by purine-nucleoside phosphorylase: punA.
- dGTP => Deoxyguanosine. dGTP + H2O <=> Deoxyguanosine + Triphosphate (R01856, EC 3.1.5.1). Catalysed by dGTPase: TOL2_C04510, dgt (TOL2_C18500).
- GTP => Guanosine 3'-diphosphate 5'-triphosphate. ATP + GTP <=> AMP + Guanosine 3'-diphosphate 5'-triphosphate (R00429, EC 2.7.6.5). Catalysed by GTP diphosphokinase / guanosine-3',5'-bis(diphosphate) 3'-diphosphatase: relA (TOL2_C39960); GTP pyrophosphokinase: TOL2_C09880.
- Guanosine 3',5'-bis(diphosphate) <=> GDP. Guanosine 3',5'-bis(diphosphate) + H2O <=> GDP + Diphosphate (R00336, EC 3.1.7.2). Catalysed by GTP diphosphokinase / guanosine-3',5'-bis(diphosphate) 3'-diphosphatase: relA.
- GTP => 3',5'-Cyclic GMP. GTP <=> 3',5'-Cyclic GMP + Diphosphate (R00434, EC 4.6.1.1). Catalysed by adenylate cyclase: TOL2_C07700, TOL2_C17710, TOL2_C23430, TOL2_C29470, TOL2_C40630; adenylate cyclase, class 1: cyaA2.
- GTP => dGTP. GTP + Formate <=> dGTP + CO2 + H2O (R11633, EC 1.1.98.6). Catalysed by ribonucleoside-triphosphate reductase (formate): nrdD.
- IDP <=> ITP. ATP + IDP <=> ADP + ITP (R00722, EC 2.7.4.6). Catalysed by nucleoside-diphosphate kinase: ndk.
- ITP => IMP. ITP + H2O <=> IMP + Diphosphate (R00720, EC 3.6.1.66). Catalysed by XTP/dITP diphosphohydrolase: ham.
- ADP-ribose => D-Ribose 5-phosphate. ADP-ribose + H2O <=> AMP + D-Ribose 5-phosphate (R01054, EC 3.6.1.13, 3.6.1.-). Catalysed by ADP-ribose diphosphatase: TOL2_C29970.
- alpha-D-Ribose 1-phosphate <=> D-Ribose 5-phosphate (R01057, EC 5.4.2.2). Catalysed by phosphomannomutase / phosphoglucomutase: pgm (TOL2_C03070).
- XTP => Xanthosine 5'-phosphate. XTP + H2O <=> Xanthosine 5'-phosphate + Diphosphate (R02720, EC 3.6.1.66). Catalysed by XTP/dITP diphosphohydrolase: ham.
- dIDP <=> dITP. ATP + dIDP <=> ADP + dITP (R03530, EC 2.7.4.6). Catalysed by nucleoside-diphosphate kinase: ndk.
- dITP => 2'-Deoxyinosine 5'-phosphate. dITP + H2O <=> 2'-Deoxyinosine 5'-phosphate + Diphosphate (R03531, EC 3.6.1.66). Catalysed by XTP/dITP diphosphohydrolase: ham.
- 3'-AMP => Adenosine. 3'-AMP + H2O <=> Adenosine + Orthophosphate (R01562, EC 3.1.3.6). Catalysed by 5'/3'-nucleotidase: surE.
- Guanosine 3'-phosphate => Guanosine. Guanosine 3'-phosphate + H2O <=> Guanosine + Orthophosphate (R02148, EC 3.1.3.6). Catalysed by 5'/3'-nucleotidase: surE.
- Sulfate => Adenylyl sulfate. ATP + Sulfate <=> Diphosphate + Adenylyl sulfate (R00529, EC 2.7.7.4). Catalysed by sulfate adenylyltransferase: sat (TOL2_C08510), sat2 (TOL2_C33600).

This pathway is Purine metabolism - Desulfobacula toluolica.
KEGG pathway dto00230
Class: Metabolism > Nucleotide metabolism

[Modules complete in this genome]
- Adenine ribonucleotide biosynthesis, IMP => ADP,ATP (M00049)
- Guanine ribonucleotide biosynthesis, IMP => GDP,GTP (M00050)
- PRPP biosynthesis, ribose-5P => PRPP (M00005)
